Cysteine and methionine metabolism - Polyodon spathula (Mississippi paddlefish)
KEGG pathway pspa00270
Organism: Polyodon spathula (Mississippi paddlefish) (Eukaryotes > Animals > Fishes > other Actinopterygii)
Genes are placed on KEGG's reference pathway by orthology. The organism may not use every step.
Class: Metabolism > Amino acid metabolism

Cysteine and methionine are sulfur-containing amino acids. Cysteine is synthesized from serine through different pathways in different organism groups. In bacteria and plants, cysteine is converted from serine (via acetylserine) by transfer of hydrogen sulfide. In animals, methionine-derived homocysteine is used as sulfur source and its condensation product with serine (cystathionine) is converted to cysteine. Cysteine is metabolized to pyruvate in multiple routes. Methionine is an essential amino acid, which animals cannot synthesize. In bacteria and plants, methionine is synthesized from aspartate. S-Adenosylmethionine (SAM), synthesized from methionine and ATP, is a methyl group donor in many important transfer reactions including DNA methylation for regulation of gene expression. SAM may also be used to regenerate methionine in the methionine salvage pathway.

Methionine salvage pathway (module M00034, complete in this genome)
1. L-Methionine => S-Adenosyl-L-methionine. Orthophosphate + Diphosphate + S-Adenosyl-L-methionine <=> ATP + L-Methionine + H2O (R00177, EC 2.5.1.6). Catalysed by S-adenosylmethionine synthetase: 121297419, 121302336, mat2aa (121303127), mat2al (121316571), 121324678, mat1a (121325926).
2. S-Adenosyl-L-methionine => S-Adenosylmethioninamine. S-Adenosyl-L-methionine + H+ <=> S-Adenosylmethioninamine + CO2 (R00178, EC 4.1.1.50). Catalysed by S-adenosylmethionine decarboxylase: amd1 (121315484), 121317569.
3. S-Adenosylmethioninamine => 5'-Methylthioadenosine. S-Adenosylmethioninamine + Putrescine <=> 5'-Methylthioadenosine + Spermidine (R01920, EC 2.5.1.16). Catalysed by spermidine synthase: 121328760, 121328837.
4. 5'-Methylthioadenosine => 5-Methylthio-D-ribose. Reaction R01401. No gene is listed for this step.
5. 5-Methylthio-D-ribose => S-Methyl-5-thio-D-ribose 1-phosphate. Reaction R04143. No gene is listed for this step.
* Alternative to steps 4-5: 5'-Methylthioadenosine => S-Methyl-5-thio-D-ribose 1-phosphate. 5'-Methylthioadenosine + Orthophosphate <=> Adenine + S-Methyl-5-thio-D-ribose 1-phosphate (R01402, EC 2.4.2.28). Catalysed by 5'-methylthioadenosine phosphorylase: 121296210, 121322096; purine-nucleoside/S-methyl-5'-thioadenosine phosphorylase / adenosine deaminase: lacc1 (121320973).
6. S-Methyl-5-thio-D-ribose 1-phosphate <=> S-Methyl-5-thio-D-ribulose 1-phosphate (R04420, EC 5.3.1.23). Catalysed by methylthioribose-1-phosphate isomerase: mri1 (121304567).
7. S-Methyl-5-thio-D-ribulose 1-phosphate => 2,3-Diketo-5-methylthiopentyl-1-phosphate. S-Methyl-5-thio-D-ribulose 1-phosphate <=> 2,3-Diketo-5-methylthiopentyl-1-phosphate + H2O (R07392, EC 4.2.1.109). Catalysed by methylthioribulose-1-phosphate dehydratase: 121329557.
8. 2,3-Diketo-5-methylthiopentyl-1-phosphate => 2-Hydroxy-3-keto-5-methylthiopentenyl-1-phosphate. Reaction R07393. No gene is listed for this step.
9. 2-Hydroxy-3-keto-5-methylthiopentenyl-1-phosphate => 1,2-Dihydroxy-5-(methylthio)pent-1-en-3-one. Reaction R07394. No gene is listed for this step.
* Alternative to steps 8-9: 2,3-Diketo-5-methylthiopentyl-1-phosphate => 1,2-Dihydroxy-5-(methylthio)pent-1-en-3-one. 2,3-Diketo-5-methylthiopentyl-1-phosphate + H2O <=> 1,2-Dihydroxy-5-(methylthio)pent-1-en-3-one + Orthophosphate (R07395, EC 3.1.3.77). Catalysed by enolase-phosphatase E1: 121301235, enoph1 (121316504).
10. 1,2-Dihydroxy-5-(methylthio)pent-1-en-3-one => 4-Methylthio-2-oxobutanoic acid. 1,2-Dihydroxy-5-(methylthio)pent-1-en-3-one + Oxygen <=> 4-Methylthio-2-oxobutanoic acid + Formate (R07364, EC 1.13.11.54). Catalysed by 1,2-dihydroxy-3-keto-5-methylthiopentene dioxygenase: adi1 (121317552).
11. 4-Methylthio-2-oxobutanoic acid => L-Methionine. 4-Methylthio-2-oxobutanoic acid + L-Glutamate <=> L-Methionine + 2-Oxoglutarate (R07396, EC 2.6.1.5). Catalysed by tyrosine aminotransferase: 121296569, 121325490.

Methionine degradation (module M00035, complete in this genome)
1. L-Methionine => S-Adenosyl-L-methionine. Reaction R00177 (121297419, 121302336, mat2aa, mat2al, 121324678, mat1a), as in step 1 of module M00034.
2. S-Adenosyl-L-methionine => S-Adenosyl-L-homocysteine. S-Adenosyl-L-methionine + DNA cytosine <=> S-Adenosyl-L-homocysteine + 5-Methylcytosine in DNA (R04858, EC 2.1.1.37). Catalysed by DNA (cytosine-5)-methyltransferase 1: dnmt1 (121309134); DNA (cytosine-5)-methyltransferase 3: 121315581, 121317469; DNA (cytosine-5)-methyltransferase 3B: 121298218, 121298439, 121319280, 121320170.
3. S-Adenosyl-L-homocysteine => L-Homocysteine. S-Adenosyl-L-homocysteine + H2O <=> Adenosine + L-Homocysteine (R00192, EC 3.13.2.1). Catalysed by adenosylhomocysteinase: 121297785, 121299776, 121299778, 121318156, ahcy (121319487), 121319950.
4. L-Serine + L-Homocysteine => L-Cystathionine. L-Serine + L-Homocysteine <=> L-Cystathionine + H2O (R01290, EC 4.2.1.22). Catalysed by cystathionine beta-synthase: 121320429, 121327900.

Further reactions
* L-Cystathionine => L-Homocysteine. L-Cystathionine + H2O <=> L-Homocysteine + Ammonia + Pyruvate (R01286, EC 4.4.1.13). Catalysed by kynurenine---oxoglutarate transaminase / cysteine-S-conjugate beta-lyase / glutamine---phenylpyruvate transaminase: kyat1 (121309726), 121327307.
* L-Homocysteine => L-Methionine. 5-Methyltetrahydrofolate + L-Homocysteine <=> Tetrahydrofolate + L-Methionine (R00946, EC 2.1.1.13). Catalysed by 5-methyltetrahydrofolate--homocysteine methyltransferase: mtr (121316739).
* L-Cystathionine <=> L-Cysteine. L-Cystathionine + H2O <=> L-Cysteine + Ammonia + 2-Oxobutanoate (R01001, EC 4.4.1.1). Catalysed by cystathionine gamma-lyase: 121330872.
* 4-Methylthio-2-oxobutanoic acid => L-Methionine. L-Methionine + H2O + Oxygen <=> 4-Methylthio-2-oxobutanoic acid + Ammonia + Hydrogen peroxide (R00648, EC 1.4.3.2). Catalysed by L-amino-acid oxidase: il4i1 (121303996), 121324337.
* S-Adenosyl-L-methionine => S-Adenosyl-L-homocysteine. S-Adenosyl-L-methionine + Glycine <=> S-Adenosyl-L-homocysteine + Sarcosine (R00367, EC 2.1.1.20). Catalysed by glycine N-methyltransferase: 121316224, 121317350.
* S-Adenosylmethioninamine => 5'-Methylthioadenosine. S-Adenosylmethioninamine + Spermidine <=> 5'-Methylthioadenosine + Spermine (R02869, EC 2.5.1.22). Catalysed by spermine synthase: sms (121302769).
* 1,2-Dihydroxy-5-(methylthio)pent-1-en-3-one => 3-(Methylthio)propanoate. 1,2-Dihydroxy-5-(methylthio)pent-1-en-3-one + Oxygen <=> 3-(Methylthio)propanoate + Formate + CO (R07363, EC 1.13.11.53). Catalysed by 1,2-dihydroxy-3-keto-5-methylthiopentene dioxygenase: adi1.
* L-Homocysteine => L-Methionine. Betaine + L-Homocysteine <=> N,N-Dimethylglycine + L-Methionine (R02821, EC 2.1.1.5). Catalysed by betaine-homocysteine S-methyltransferase: 121305143, 121313674.
* L-Homocysteine => L-Methionine. S-Methyl-L-methionine + L-Homocysteine <=> 2 L-Methionine (R11063, EC 2.1.1.10). Catalysed by homocysteine S-methyltransferase: 121321024, zgc:172121 (121327618).
* 2-Oxobutanoate <=> (S)-2-Aminobutanoate. (S)-2-Aminobutanoate + 2-Oxoglutarate <=> 2-Oxobutanoate + L-Glutamate (R10991, EC 2.6.1.42). Catalysed by branched-chain amino acid aminotransferase: 121305960, 121318383, 121319717.
* (S)-2-Aminobutanoate => gamma-L-Glutamyl-L-2-aminobutyrate. ATP + L-Glutamate + (S)-2-Aminobutanoate <=> ADP + Orthophosphate + gamma-L-Glutamyl-L-2-aminobutyrate (R10993, EC 6.3.2.2). Catalysed by glutamate---cysteine ligase catalytic subunit: 121315753, 121316852, 121316854; glutamate---cysteine ligase regulatory subunit: 121326700, 121330503.
* gamma-L-Glutamyl-L-2-aminobutyrate => Ophthalmate. ATP + gamma-L-Glutamyl-L-2-aminobutyrate + Glycine <=> ADP + Orthophosphate + Ophthalmate (R10994, EC 6.3.2.3). Catalysed by glutathione synthase: 121298316.
* 2-Oxobutanoate <=> (S)-2-Aminobutanoate. L-Alanine + 2-Oxobutanoate <=> Pyruvate + (S)-2-Aminobutanoate (R10992, EC 2.6.1.44). Catalysed by alanine-glyoxylate transaminase / (R)-3-amino-2-methylpropionate-pyruvate transaminase: agxt2 (121304721).
* L-Cysteine <=> Pyruvate. L-Cysteine + H2O <=> Hydrogen sulfide + Pyruvate + Ammonia (R00782, EC 4.4.1.1, 4.4.1.13). Catalysed by kynurenine---oxoglutarate transaminase / cysteine-S-conjugate beta-lyase / glutamine---phenylpyruvate transaminase: kyat1, 121327307; cystathionine gamma-lyase: 121330872.
* L-Cysteine => 3-Sulfino-L-alanine. L-Cysteine + Oxygen <=> 3-Sulfino-L-alanine (R00893, EC 1.13.11.20). Catalysed by cysteine dioxygenase: 121300563, 121301124, 121302759, 121315234.
* 3-Sulfino-L-alanine => 3-Sulfinylpyruvate. 3-Sulfino-L-alanine + 2-Oxoglutarate <=> 3-Sulfinylpyruvate + L-Glutamate (R02619, EC 2.6.1.1). Catalysed by aspartate aminotransferase, cytoplasmic: got1l1 (121302475), got1 (121321912), 121325784; aspartate aminotransferase, mitochondrial: 121325787.
* L-Cysteine <=> Mercaptopyruvate. L-Cysteine + 2-Oxoglutarate <=> Mercaptopyruvate + L-Glutamate (R00895, EC 2.6.1.3). Catalysed by cysteine transaminase: 121322181, zgc:110843 (121325029), 121325648.
* Mercaptopyruvate => 3-Mercaptolactate. 3-Mercaptolactate + NAD+ <=> Mercaptopyruvate + NADH + H+ (R03104, EC 1.1.1.27). Catalysed by L-lactate dehydrogenase: 121294261, 121294678, 121318006, 121320113, 121329976, 121330400.
* Mercaptopyruvate => Pyruvate. Mercaptopyruvate + Thioredoxin <=> Hydrogen sulfide + Pyruvate + Thioredoxin disulfide (R03105, EC 2.8.1.2). Catalysed by thiosulfate/3-mercaptopyruvate sulfurtransferase: mpst (121309368).
* L-Cysteine <=> Mercaptopyruvate. L-Cysteine + 2-Oxoglutarate <=> Mercaptopyruvate + Glutamate (R00896, EC 2.6.1.1). Catalysed by aspartate aminotransferase, cytoplasmic: got1l1, got1, 121325784; aspartate aminotransferase, mitochondrial: 121325787.
* L-Cysteate <=> 3-Sulfopyruvate. L-Cysteate + 2-Oxoglutarate <=> 3-Sulfopyruvate + L-Glutamate (R02433, EC 2.6.1.1). Catalysed by aspartate aminotransferase, cytoplasmic: got1l1, got1, 121325784; aspartate aminotransferase, mitochondrial: 121325787.
* L-Cystine => Thiocysteine. L-Cystine + H2O <=> Pyruvate + Ammonia + Thiocysteine (R02408, EC 4.4.1.1, 4.4.1.13). Catalysed by kynurenine---oxoglutarate transaminase / cysteine-S-conjugate beta-lyase / glutamine---phenylpyruvate transaminase: kyat1, 121327307; cystathionine gamma-lyase: 121330872.
* L-Serine => Dehydroalanine. L-Serine <=> Dehydroalanine + H2O (R00590, EC 4.3.1.17). Catalysed by L-serine/L-threonine ammonia-lyase: 121297404, 121299528, sdsl (121299758).
* O-Phospho-L-serine <=> 3-Phosphonooxypyruvate. O-Phospho-L-serine + 2-Oxoglutarate <=> 3-Phosphonooxypyruvate + L-Glutamate (R04173, EC 2.6.1.52). Catalysed by phosphoserine aminotransferase: psat1 (121318813).
* 3-Phosphonooxypyruvate <=> 3-Phospho-D-glycerate. 3-Phospho-D-glycerate + NAD+ <=> 3-Phosphonooxypyruvate + NADH + H+ (R01513, EC 1.1.1.95). Catalysed by D-3-phosphoglycerate dehydrogenase / 2-oxoglutarate reductase: 121322335, 121323376.
* (2R)-3-Sulfolactate <=> 3-Sulfopyruvate. (2R)-3-Sulfolactate + NAD+ <=> 3-Sulfopyruvate + NADH + H+ (R07136, EC 1.1.1.37). Catalysed by malate dehydrogenase: 121316133, 121317257; malate dehydrogenase: mdh2 (121305094).

Compounds on the reference map, across all species
S-Adenosyl-L-methionine; S-Adenosyl-L-homocysteine; Pyruvate; L-Alanine; L-Aspartate; Glutathione; Sulfate; L-Serine; L-Methionine; Sulfite; L-Cysteine; 2-Oxobutanoate; L-Homocysteine; 5'-Methylthioadenosine; 3-Phospho-D-glycerate; L-Homoserine; Hydrogen sulfide; Methanethiol; L-Aspartate 4-semialdehyde; L-Cystine; L-Cysteate; 3-Sulfino-L-alanine; D-Cysteine; Mercaptopyruvate; O-Acetyl-L-serine; O-Phospho-L-serine; O-Acetyl-L-homoserine; O-Phospho-L-homoserine; O-Succinyl-L-homoserine; S-Adenosylmethioninamine; 4-Methylthio-2-oxobutanoic acid; 1-Aminocyclopropane-1-carboxylate; L-Homocystine; Thiocysteine; Dehydroalanine; L-Cystathionine; (S)-2-Aminobutanoate; L-Methionine S-oxide; 4-Phospho-L-aspartate; 5-Methylthio-D-ribose; N-Formylmethionine; 3-Phosphonooxypyruvate; S-Inosyl-L-homocysteine; S-Ribosyl-L-homocysteine; S-Methyl-5-thio-D-ribose 1-phosphate; S-Methyl-5-thio-D-ribulose 1-phosphate; Nicotianamine; Aminoacyl-L-methionine; S-Glutathionyl-L-cysteine; 3-Sulfinylpyruvate; 3-Sulfopyruvate; 3-Mercaptolactate; S-Sulfo-L-cysteine; Ethylene; 3-(Methylthio)propanoate; Sulfur dioxide; 1-Deoxy-D-xylulose 5-phosphate; HSO3-; (S)-3-Sulfolactate; (2R)-3-Sulfolactate; 1,2-Dihydroxy-5-(methylthio)pent-1-en-3-one; 2,3-Diketo-5-methylthiopentyl-1-phosphate; 2-Hydroxy-3-keto-5-methylthiopentenyl-1-phosphate; N-Acyl-L-homoserine lactone; 5'-S-Methyl-5'-thioinosine; gamma-L-Glutamyl-L-2-aminobutyrate; Ophthalmate; S-Methyl-1-thio-D-xylulose 5-phosphate

Modules complete in this genome
* Methionine degradation (M00035)
* Methionine salvage pathway (M00034)
* Cysteine biosynthesis, homocysteine + serine => cysteine (M00338)

Related pathways
* Glycolysis / Gluconeogenesis; Alanine, aspartate and glutamate metabolism; Glycine, serine and threonine metabolism; Valine, leucine and isoleucine biosynthesis; Taurine and hypotaurine metabolism; Glutathione metabolism; Pyruvate metabolism; Propanoate metabolism; Pantothenate and CoA biosynthesis; Terpenoid backbone biosynthesis; Sulfur metabolism
